# Taurine and hypotaurine metabolism - Wigglesworthia glossinidia endosymbiont of Glossina morsitans morsitan
KEGG pathway wgl00430
Organism: Wigglesworthia glossinidia endosymbiont of Glossina morsitans morsitan (Prokaryotes > Bacteria > Enterobacteria > Wigglesworthia)
Derived from the reference map by orthology, which does not show that the pathway is active here.
Class: Metabolism > Metabolism of other amino acids

## Phosphate acetyltransferase-acetate kinase pathway, acetyl-CoA => acetate (module M00579, complete in this genome)
Step 1: Acetyl-CoA <=> Acetyl phosphate. Acetyl-CoA + Orthophosphate <=> CoA + Acetyl phosphate (R00230, EC 2.3.1.8). Catalysed by phosphate acetyltransferase: pta (WIGMOR_0603).
Step 2: Acetyl phosphate <=> Acetate. ATP + Acetate <=> ADP + Acetyl phosphate (R00315, EC 2.7.2.1). Catalysed by acetate kinase: ackA (WIGMOR_0602).

## Modules complete in this genome
* Phosphate acetyltransferase-acetate kinase pathway, acetyl-CoA => acetate (M00579)
